Organism: Ruthenibacterium lactatiformans. Proteins placed by automatic annotation (unreviewed entries).

Sub-pathway: formate from pyruvate
Step 1 of 1: formate C-acetyltransferase (EC 2.3.1.54). Genes: TQ39_15790 (A0A0D8IVV5), TQ39_09540 (A0A0D8IZ85)
  formate + acetyl-CoA = pyruvate + CoA [RHEA:11844]

Pathway: pyruvate fermentation (fermentation) in Ruthenibacterium lactatiformans.
